A KEGG organism pathway
Organism: Hibiscus syriacus (Rose-of-Sharon) (Eukaryotes > Plants > Eudicots > Mallow family)
Genes are placed on KEGG's reference pathway by orthology. The organism may not use every step.

## Reactions
- L-Aspartate => 4-Phospho-L-aspartate. ATP + L-Aspartate <=> ADP + 4-Phospho-L-aspartate (R00480, EC 2.7.2.4). Catalysed by aspartate kinase: 120118648, 120140312, 120147583, 120206148; bifunctional aspartokinase / homoserine dehydrogenase 1: 120133797, 120174138.
- Sulfate => Adenylyl sulfate. ATP + Sulfate <=> Diphosphate + Adenylyl sulfate (R00529, EC 2.7.7.4). Catalysed by 3'-phosphoadenosine 5'-phosphosulfate synthase: 120189938, 120198732, 120204835, 120213847, 120218275.
- Pyruvate + L-Aspartate 4-semialdehyde => (2S,4S)-4-Hydroxy-2,3,4,5-tetrahydrodipicolinate. L-Aspartate 4-semialdehyde + Pyruvate <=> (2S,4S)-4-Hydroxy-2,3,4,5-tetrahydrodipicolinate + H2O (R10147, EC 4.3.3.7). Catalysed by 4-hydroxy-tetrahydrodipicolinate synthase: 120131111, 120199581, 120207226.
- (2S,4S)-4-Hydroxy-2,3,4,5-tetrahydrodipicolinate => 2,3,4,5-Tetrahydrodipicolinate. 2,3,4,5-Tetrahydrodipicolinate + NAD+ + H2O <=> (2S,4S)-4-Hydroxy-2,3,4,5-tetrahydrodipicolinate + NADH + H+ (R04198, EC 1.17.1.8). Catalysed by 4-hydroxy-tetrahydrodipicolinate reductase: 120130177, 120131298.
- (2S,4S)-4-Hydroxy-2,3,4,5-tetrahydrodipicolinate => 2,3,4,5-Tetrahydrodipicolinate. 2,3,4,5-Tetrahydrodipicolinate + NADP+ + H2O <=> (2S,4S)-4-Hydroxy-2,3,4,5-tetrahydrodipicolinate + NADPH + H+ (R04199, EC 1.17.1.8). Catalysed by 4-hydroxy-tetrahydrodipicolinate reductase: 120130177, 120131298.

## Other genes on the map
- 120122139: aspartate-semialdehyde dehydrogenase-like [K00133; EC 1.2.1.11]
- 120134528: aspartate-semialdehyde dehydrogenase-like [K00133; EC 1.2.1.11]
- 120203737: aspartate-semialdehyde dehydrogenase-like [K00133; EC 1.2.1.11]
- 120216059: aspartate-semialdehyde dehydrogenase-like [K00133; EC 1.2.1.11]

The pathway described above: Monobactam biosynthesis - Hibiscus syriacus (Rose-of-Sharon)
KEGG pathway hsyr00261
Class: Metabolism > Biosynthesis of other secondary metabolites
